Pathway: Toll-like receptor signaling pathway - Drosophila serrata
KEGG pathway dsr04620
Organism: Drosophila serrata (Eukaryotes > Animals > Insects > Diptera)
Projected from a reference pathway through KEGG orthologs, so not all of it need apply to this organism.
Class: Organismal Systems > Immune system

[Interactions and regulation (reference wiring, genes placed by orthology)]
  Rac2 group (Rac2, Mtl, RhoL, Rac1) activates Pi3K92E/Pi3K21B.
  Pi3K92E/Pi3K21B indirectly activates Akt.
  Akt indirectly activates Rel.
  Myd88 activates Fadd and the complex of pll + tub.
  Fadd activates Dredd.
  The complex of pll + tub activates Traf6.
  Traf6 activates Tak1/Takl1/Takl2.
  Tak1/Takl1/Takl2 activates IKKbeta, lic and Mkk4/hep by phosphorylation.
  IKKbeta phosphorylates cact.
  cact inhibits Rel.
  Mkk4/hep phosphorylates bsk.
  bsk phosphorylates Jra.
  lic phosphorylates p38b/110190960 [P38]/110190961 [P38].
  p38b/110190960 [P38]/110190961 [P38] activates Jra.
  Myd88 activates Traf6.
  IKKbeta activates Rel.
  Traf6 activates Tak1/Takl1/Takl2.
  Dsor1 phosphorylates rl.
  rl activates Jra.
  Myd88 activates pll.
  tub binds Traf6.
  tub activates pll by phosphorylation.

[Genes]
  Rac2 (110176698): ras-related protein Rac2 [K04392]
  Mtl (110177300): ras-related C3 botulinum toxin substrate 1 [K04392]
  RhoL (110184541): ras-like GTP-binding protein RhoL [K04392]
  Rac1 (110186983): ras-related protein Rac1 [K04392]
  Pi3K92E (110177240): phosphatidylinositol 4,5-bisphosphate 3-kinase catalytic subunit delta isoform [K00922; EC 2.7.1.153]
  Pi3K21B (110187562): LOW QUALITY PROTEIN: phosphatidylinositol 3-kinase regulatory subunit gamma [K02649]
  Akt (110191762): LOW QUALITY PROTEIN: RAC serine/threonine-protein kinase [K04456; EC 2.7.11.1]
  Myd88 (110176999): uncharacterized protein LOC110176999 [K04729]
  Fadd (110191152): fas-associated death domain protein [K02373]
  Dredd (110182574): caspase-8 [K04398; EC 3.4.22.61]
  tub (110176403): protein Tube [K04733; EC 2.7.11.1]
  pll (110177377): serine/threonine-protein kinase pelle [K04730; EC 2.7.11.1]
  Traf6 (110179707): TNF receptor-associated factor 6 [K03175; EC 2.3.2.27]
  Tab2 (110177865): putative uncharacterized protein DDB_G0271606 isoform X1 [K04404]
  Tak1 (110176044): mitogen-activated protein kinase kinase kinase 7 isoform X1 [K04427; EC 2.7.11.25]
  Takl1 (110177207): putative mitogen-activated protein kinase kinase kinase 7-like [K04427; EC 2.7.11.25]
  Takl2 (110177428): mitogen-activated protein kinase kinase kinase 7 [K04427; EC 2.7.11.25]
  IKKbeta (110191738): inhibitor of nuclear factor kappa-B kinase subunit beta [K07209; EC 2.7.11.10]
  cact (110181207): LOW QUALITY PROTEIN: NF-kappa-B inhibitor cactus [K04734]
  Rel (110186937): nuclear factor NF-kappa-B p110 subunit [K02580]
  Dsor1 (110184291): dual specificity mitogen-activated protein kinase kinase dSOR1 isoform X1 [K04368; EC 2.7.12.2]
  rl (110182853): mitogen-activated protein kinase ERK-A [K04371; EC 2.7.11.24]
  lic (110183512): dual specificity mitogen-activated protein kinase kinase 6 [K04432; EC 2.7.12.2]
  Mkk4 (110187954): dual specificity mitogen-activated protein kinase kinase 4 [K04430; EC 2.7.12.2]
  hep (110183528): dual specificity mitogen-activated protein kinase kinase hemipterous isoform X1 [K04431; EC 2.7.12.2]
  p38b (110185569): mitogen-activated protein kinase 14B [K04441; EC 2.7.11.24]
  110190960: mitogen-activated protein kinase 14A [K04441; EC 2.7.11.24]
  110190961: LOW QUALITY PROTEIN: putative mitogen-activated protein kinase 14C [K04441; EC 2.7.11.24]
  bsk (110183323): stress-activated protein kinase JNK [K04440; EC 2.7.11.24]
  Jra (110178000): LOW QUALITY PROTEIN: transcription factor AP-1 [K04448]
  IKKepsilon (110184957): LOW QUALITY PROTEIN: serine/threonine-protein kinase TBK1 [K05410; EC 2.7.11.10]
